One subsystem of EMBL GEMs Desulfitobacterium dichloroeliminans LMG P 21439, a genome-scale metabolic model of Desulfitobacterium dichloroeliminans LMG P 21439: 5 reactions and 4 genes.
The model file names no subsystems; reactions are grouped by the subsystem or pathway that their identifiers have in BiGG, VMH, KEGG or MetaCyc, so a group may be only a fragment of its pathway.

- L-Malate + NAD+ => CO2 + NADH + Pyruvate in the cytosol. Malic enzyme (NAD) (EC 1.1.1.39), encoded by WP_015262575.1.
- L-Malate + NADP+ => CO2 + NADPH + Pyruvate in the cytosol. Malic enzyme (NADP) (EC 1.1.1.40), encoded by WP_015262575.1.
- H2O + Diphosphate => H+ + 2 Phosphate in the cytosol. Inorganic diphosphatase (EC 3.6.1.1), encoded by WP_015261766.1 or WP_015262478.1.
- H2O + Inorganic triphosphate => H+ + Phosphate + Diphosphate in the cytosol. Inorganic triphosphatase (EC 3.6.1.25), encoded by WP_015262478.1.
- ATP + Oxaloacetate => ADP + CO2 + Phosphoenolpyruvate in the cytosol. Phosphoenolpyruvate carboxykinase (EC 4.1.1.49), encoded by WP_015261433.1.

Genes: WP_015262575.1, WP_015261766.1, WP_015262478.1, WP_015261433.1

Subsystem: Anaplerotic Reactions